UDP-alpha-D-xylose biosynthesis in Roseinatronobacter thiooxidans

Class: Nucleotide-sugar biosynthesis. Proteins placed by automatic annotation (unreviewed entries).

Other members. Genes: LY56_01472 (A0A2W7QWB1)
